UDP-alpha-D-glucuronate biosynthesis in Indibacter alkaliphilus LW1

Class: Nucleotide-sugar biosynthesis. Proteins placed by automatic annotation (unreviewed entries).

Sub-pathway: UDP-alpha-D-glucuronate from UDP-alpha-D-glucose
Step 1 of 1: UDP-glucose 6-dehydrogenase (EC 1.1.1.22). Genes: A33Q_3034 (S2D8X8), A33Q_2490 (S2DBQ4)
  UDP-alpha-D-glucose + 2 NAD(+) + H2O = UDP-alpha-D-glucuronate + 2 NADH + 3 H(+) [RHEA:23596]
